Organism: Heterodermia speciosa. Proteins placed by automatic annotation (unreviewed entries).

Sub-pathway: dimethylallyl diphosphate from isopentenyl diphosphate
Step 1 of 1: isopentenyl-diphosphate Delta-isomerase (EC 5.3.3.2). Genes: IDI1 (HETSPECPRED_003130, A0A8H3F6U1)
  isopentenyl diphosphate = dimethylallyl diphosphate [RHEA:23284]

Pathway: dimethylallyl diphosphate biosynthesis (isoprenoid biosynthesis) in Heterodermia speciosa.
